MapMan bin: Chromatin organisation > chromatin remodeling complexes > ATPase core components > SMARCAL1-like group > SMARCAL1 chromatin remodeling factor
Species: Chondrus crispus
Database: MapMan bin assignment (Mercator4 X4, Ensembl Plants 39)
Identifier: 12.4.1.6.1
Parent bin: Chromatin organisation > chromatin remodeling complexes > ATPase core components > SMARCAL1-like group

Genes assigned to this bin (1):
- CHC_T00001253001 (hypothetical protein)
